One subsystem of Path2Models BMID000000141431, a genome-scale metabolic model of Selaginella moellendorffii: 10 reactions and 31 genes.
The model assigns no subsystems; reactions are grouped by the KEGG pathway of their KEGG reaction, so a group may be only a fragment of its pathway. Arrows are two-way because the pipeline did not curate directions.

reaction | equation | compartment | EC | gene rule | PMID
L-Glutamate:ammonia ligase (ADP-forming) | H(+) + L-glutamine zwitterion + ADP + phosphate <-> NH4(+) + ATP + L-glutamate | intracellular | 6.3.1.2 | LOC9639391 [SELMODRAFT_151817] or LOC9636392 [SELMODRAFT_184683] or LOC9650205 [SELMODRAFT_270944] or LOC9654096 [SELMODRAFT_82032] | -
L-Glutamate:NADP+ oxidoreductase (transaminating) | H(+) + 2-oxoglutarate + L-glutamine zwitterion + NADPH <-> NADP(+) + 2 L-glutamate | intracellular | 1.4.1.13 | LOC9659847 [SELMODRAFT_158084] or LOC9658834 [SELMODRAFT_142951] or LOC9637316 [SELMODRAFT_173087] or LOC9645428 [SELMODRAFT_236605] or LOC9661166 [SELMODRAFT_270327] or LOC9645745 [SELMODRAFT_272294] or LOC9634386 [SELMODRAFT_439730] or LOC9661165 [SELMODRAFT_78170] or LOC9631404 [SELMODRAFT_90033] | -
L-glutamate:NAD+ oxidoreductase (transaminating) | H(+) + NADH(2-) + 2-oxoglutarate + L-glutamine zwitterion <-> NAD(+) + 2 L-glutamate | intracellular | 1.4.1.14 | LOC9659847 [SELMODRAFT_158084] or LOC9658834 [SELMODRAFT_142951] or LOC9637316 [SELMODRAFT_173087] or LOC9645428 [SELMODRAFT_236605] or LOC9661166 [SELMODRAFT_270327] or LOC9645745 [SELMODRAFT_272294] or LOC9634386 [SELMODRAFT_439730] or LOC9661165 [SELMODRAFT_78170] or LOC9631404 [SELMODRAFT_90033] | -
L-glutamate:NAD+ oxidoreductase (deaminating) | H2O + NAD(+) + L-glutamate <-> H(+) + NADH(2-) + NH4(+) + 2-oxoglutarate | intracellular | 1.4.1.2, 1.4.1.3, 1.4.1.4 | LOC9658834 [SELMODRAFT_142951] or LOC9645428 [SELMODRAFT_236605] or LOC9661166 [SELMODRAFT_270327] or LOC9645745 [SELMODRAFT_272294] or LOC9634386 [SELMODRAFT_439730] or LOC9661165 [SELMODRAFT_78170] or LOC9631404 [SELMODRAFT_90033] or LOC9659847 [SELMODRAFT_158084] or LOC9637316 [SELMODRAFT_173087] | -
L-Glutamate:NADP+ oxidoreductase (deaminating) | H2O + NADP(+) + L-glutamate <-> H(+) + NH4(+) + 2-oxoglutarate + NADPH | intracellular | 1.4.1.13, 1.4.1.2, 1.4.1.3, 1.4.1.4 | LOC9658834 [SELMODRAFT_142951] or LOC9645428 [SELMODRAFT_236605] or LOC9661166 [SELMODRAFT_270327] or LOC9645745 [SELMODRAFT_272294] or LOC9634386 [SELMODRAFT_439730] or LOC9661165 [SELMODRAFT_78170] or LOC9631404 [SELMODRAFT_90033] or LOC9659847 [SELMODRAFT_158084] or LOC9637316 [SELMODRAFT_173087] | -
L-glutamate:ferredoxin oxidoreductase (transaminating) | 2 H(+) + 2 reduced ferredoxin + 2-oxoglutarate + L-glutamine zwitterion <-> 2 oxidized ferredoxin + 2 L-glutamate | intracellular | 1.4.7.1 | LOC9662098 [SELMODRAFT_155359] or LOC9660535 [SELMODRAFT_161275] | -
Ammonia:ferredoxin oxidoreductase | 7 H(+) + nitrite + 6 reduced ferredoxin <-> NH4(+) + 6 oxidized ferredoxin + 2 H2O | intracellular | 1.7.7.1 | LOC9647083 [SELMODRAFT_178021] or LOC9629285 [SELMODRAFT_183174] | -
Formamide amidohydrolase | formamide + H2O <-> NH4(+) + formate | intracellular | 3.5.1.49 | SELMODRAFT_174562 or LOC9628897 [SELMODRAFT_269462] | -
carbonate hydro-lyase (carbon-dioxide-forming) | H(+) + bicarbonate <-> CO(2) + H2O | intracellular | 1.6.5.4, 4.2.1.1 | LOC9637861 [SELMODRAFT_102513] or LOC9638376 [SELMODRAFT_106066] or LOC9653696 [SELMODRAFT_108874] or LOC9652661 [SELMODRAFT_136544] or LOC9636631 [SELMODRAFT_159358] or LOC9648841 [SELMODRAFT_416362] or LOC9660758 [SELMODRAFT_77903] or LOC9634662 [SELMODRAFT_84347] or LOC9646610 [SELMODRAFT_93576] or LOC9640386 [SELMODRAFT_95906] | -
Cyanate C-N-lyase | H(+) + CO(2) + carbamate <-> H(+) + isocyanic acid + bicarbonate | intracellular | 4.2.1.104 | LOC9640757 [SELMODRAFT_123163] or SELMODRAFT_49133 | -

Subsystem: Nitrogen metabolism